Organism: Vibrio maritimus. Proteins placed by automatic annotation (unreviewed entries).

Member: ribonucleoside-diphosphate reductase (EC 1.17.4.1). Genes: JCM19235_2140 (A0A090SGV4), JCM19240_854 (A0A090T1U4)
  a 2'-deoxyribonucleoside 5'-diphosphate + [thioredoxin]-disulfide + H2O = a ribonucleoside 5'-diphosphate + [thioredoxin]-dithiol [RHEA:23252]
Other members. Genes: JCM19235_2139 (A0A090RTU5), JCM19240_853 (A0A090T1R6)

Pathway: DNA replication (genetic information processing) in Vibrio maritimus.
